# Pyrimidine metabolism - Xanthomonas euvesicatoria pv. citrumelo F1
KEGG pathway xax00240
Organism: Xanthomonas euvesicatoria pv. citrumelo F1 (Prokaryotes > Bacteria > other Gammaproteobacteria > Xanthomonas)
Projected from a reference pathway through KEGG orthologs, so not all of it need apply to this organism.
Class: Metabolism > Nucleotide metabolism

Pyrimidine deoxyribonucleotide biosynthesis, UDP => dTTP (module M00938, complete in this genome):
1. UDP => dUDP. dUDP + Thioredoxin disulfide + H2O <=> Thioredoxin + UDP (R02018, EC 1.17.4.1). Catalysed by ribonucleoside-diphosphate reductase alpha chain: nrdA (XACM_3938); ribonucleoside-diphosphate reductase beta chain: nrdF (XACM_3937).
2. dUDP <=> dUTP. ATP + dUDP <=> ADP + dUTP (R02331, EC 2.7.4.6). Catalysed by nucleoside-diphosphate kinase: ndk (XACM_2042).
3. dUTP => dUMP. dUTP + H2O <=> dUMP + Diphosphate (R02100, EC 3.6.1.23). Catalysed by dUTP diphosphatase: dut (XACM_3807).
4. dUMP => dTMP. dUMP + 5,10-Methylenetetrahydrofolate <=> Dihydrofolate + dTMP (R02101, EC 2.1.1.45). Catalysed by thymidylate synthase: thyA (XACM_0840).
5. dTMP => dTDP. ATP + dTMP <=> ADP + dTDP (R02094, EC 2.7.4.9). Catalysed by dTMP kinase: tmk (XACM_3883).
6. dTDP <=> dTTP. ATP + dTDP <=> ADP + dTTP (R02093, EC 2.7.4.6). Catalysed by nucleoside-diphosphate kinase: ndk.

Pyrimidine ribonucleotide biosynthesis, UMP => UDP/UTP,CDP/CTP (module M00052, complete in this genome):
1. UMP <=> UDP. ATP + UMP <=> ADP + UDP (R00158, EC 2.7.4.22). Catalysed by uridylate kinase: pyrH (XACM_1407).
2. UDP <=> UTP. ATP + UDP <=> ADP + UTP (R00156, EC 2.7.4.6). Catalysed by nucleoside-diphosphate kinase: ndk.
3. UTP => CTP. ATP + UTP + Ammonia <=> ADP + Orthophosphate + CTP (R00571, EC 6.3.4.2). Catalysed by CTP synthase: pyrG (XACM_1737). Alternatively: ATP + UTP + L-Glutamine + H2O <=> ADP + Orthophosphate + CTP + L-Glutamate (R00573, EC 6.3.4.2). Catalysed by CTP synthase: pyrG.
4. CTP <=> CDP. ATP + CDP <=> ADP + CTP (R00570, EC 2.7.4.6). Catalysed by nucleoside-diphosphate kinase: ndk.

Deoxyribonucleotide biosynthesis, ADP/GDP/CDP/UDP => dATP/dGTP/dCTP/dUTP (module M00053, complete in this genome):
1. ADP => dADP. dADP + Thioredoxin disulfide + H2O <=> Thioredoxin + ADP (R02017, EC 1.17.4.1). Catalysed by ribonucleoside-diphosphate reductase alpha chain: nrdA; ribonucleoside-diphosphate reductase beta chain: nrdF.
2. dADP => dATP. ATP + dADP <=> ADP + dATP (R01137, EC 2.7.4.6). Catalysed by nucleoside-diphosphate kinase: ndk.
3. New starting compound: GDP => dGDP. dGDP + Thioredoxin disulfide + H2O <=> GDP + Thioredoxin (R02019, EC 1.17.4.1). Catalysed by ribonucleoside-diphosphate reductase alpha chain: nrdA; ribonucleoside-diphosphate reductase beta chain: nrdF.
4. dGDP => dGTP. ATP + dGDP <=> ADP + dGTP (R01857, EC 2.7.4.6). Catalysed by nucleoside-diphosphate kinase: ndk.
5. New starting compound: CDP => dCDP. dCDP + Thioredoxin disulfide + H2O <=> Thioredoxin + CDP (R02024, EC 1.17.4.1). Catalysed by ribonucleoside-diphosphate reductase alpha chain: nrdA; ribonucleoside-diphosphate reductase beta chain: nrdF.
6. dCDP <=> dCTP. ATP + dCDP <=> ADP + dCTP (R02326, EC 2.7.4.6). Catalysed by nucleoside-diphosphate kinase: ndk.
7. New starting compound: UDP => dUDP. Reaction R02018 (nrdA, nrdF), as in step 1 of module M00938.
8. dUDP <=> dUTP. Reaction R02331 (ndk), as in step 2 of module M00938.

De novo pyrimidine biosynthesis, glutamine (+ PRPP) => UMP (module M00051, partly present):
1. L-Glutamine => Carbamoyl phosphate. 2 ATP + L-Glutamine + HCO3- + H2O <=> 2 ADP + Orthophosphate + L-Glutamate + Carbamoyl phosphate (R00575, EC 6.3.5.5). Catalysed by carbamoyl-phosphate synthase large subunit: carB (XACM_1890); carbamoyl-phosphate synthase small subunit: carA (XACM_1888).
2. Carbamoyl phosphate => N-Carbamoyl-L-aspartate. Carbamoyl phosphate + L-Aspartate <=> Orthophosphate + N-Carbamoyl-L-aspartate (R01397, EC 2.1.3.2). Catalysed by aspartate carbamoyltransferase catalytic subunit: pyrB (XACM_2848).
3. N-Carbamoyl-L-aspartate <=> (S)-Dihydroorotate. (S)-Dihydroorotate + H2O <=> N-Carbamoyl-L-aspartate (R01993, EC 3.5.2.3). Catalysed by dihydroorotase: pyrC (XACM_2368).
4. (S)-Dihydroorotate <=> Orotate. (S)-Dihydroorotate + Quinone <=> Orotate + Hydroquinone (R01868, EC 1.3.5.2). Catalysed by dihydroorotate dehydrogenase: pyrD (XACM_1828).
5. Orotate + 5-Phospho-alpha-D-ribose 1-diphosphate <=> Orotidine 5'-phosphate. Orotidine 5'-phosphate + Diphosphate <=> Orotate + 5-Phospho-alpha-D-ribose 1-diphosphate (R01870, EC 2.4.2.10). Catalysed by orotate phosphoribosyltransferase: pyrE (XACM_3797).
6. Orotidine 5'-phosphate => UMP. Orotidine 5'-phosphate <=> UMP + CO2 (R00965, EC 4.1.1.23). Catalysed by orotidine-5'-phosphate decarboxylase: pyrF (XACM_4147).

Further reactions:
- 3-Oxopropanoate => 3-Hydroxypropanoate. 3-Hydroxypropanoate + NADP+ <=> 3-Oxopropanoate + NADPH + H+ (R09289, EC 1.1.1.-). Catalysed by 3-hydroxypropanoate dehydrogenase: XACM_0545.
- Uracil => UMP. UMP + Diphosphate <=> Uracil + 5-Phospho-alpha-D-ribose 1-diphosphate (R00966, EC 2.4.2.9). Catalysed by uracil phosphoribosyltransferase: upp (XACM_2501).
- UMP => Uridine. UMP + H2O <=> Uridine + Orthophosphate (R00963, EC 3.1.3.5). Catalysed by 5'-nucleotidase: XACM_1566; 5'/3'-nucleotidase: surE (XACM_1746).
- UMP => Uracil. UMP + H2O <=> Uracil + D-Ribose 5-phosphate (R12955, EC 3.2.2.10). Catalysed by pyrimidine/purine-5'-nucleotide nucleosidase: XACM_2610.
- dUMP => dUDP. ATP + dUMP <=> ADP + dUDP (R02098, EC 2.7.4.9). Catalysed by dTMP kinase: tmk.
- dUMP => Deoxyuridine. dUMP + H2O <=> Deoxyuridine + Orthophosphate (R02102, EC 3.1.3.5). Catalysed by 5'-nucleotidase: XACM_1566; 5'/3'-nucleotidase: surE.
- Deoxyuridine => dUMP. ATP + Deoxyuridine <=> ADP + dUMP (R02099, EC 2.7.1.21). Catalysed by thymidine kinase: tdk (XACM_4153).
- dTMP => Thymidine. dTMP + H2O <=> Thymidine + Orthophosphate (R01569, EC 3.1.3.5). Catalysed by 5'-nucleotidase: XACM_1566; 5'/3'-nucleotidase: surE.
- Thymidine => dTMP. ATP + Thymidine <=> ADP + dTMP (R01567, EC 2.7.1.21). Catalysed by thymidine kinase: tdk.
- dTMP => Thymine. dTMP + H2O <=> Thymine + 2-Deoxy-D-ribose 1-phosphate (R12956, EC 3.2.2.10). Catalysed by pyrimidine/purine-5'-nucleotide nucleosidase: XACM_2610.
- dTTP => dTMP. dTTP + H2O <=> dTMP + Diphosphate (R11323, EC 3.6.1.9, 3.6.1.-). Catalysed by nucleoside triphosphate diphosphatase: mazG (XACM_2985); nucleoside triphosphate pyrophosphatase: maf (XACM_2712).
- UTP => UMP. UTP + H2O <=> UMP + Diphosphate (R00662, EC 3.6.1.9, 3.6.1.-). Catalysed by nucleoside triphosphate diphosphatase: mazG; nucleoside triphosphate pyrophosphatase: maf; UTP pyrophosphatase: XACM_1336.
- CTP => CMP. CTP + H2O <=> CMP + Diphosphate (R00515, EC 3.6.1.9, 3.6.1.-). Catalysed by nucleoside triphosphate diphosphatase: mazG; nucleoside triphosphate pyrophosphatase: maf.
- CMP => Cytosine. CMP + H2O <=> Cytosine + D-Ribose 5-phosphate (R00510, EC 3.2.2.10). Catalysed by pyrimidine/purine-5'-nucleotide nucleosidase: XACM_2610.
- Cytosine => Uracil. Cytosine + H2O <=> Uracil + Ammonia (R00974, EC 3.5.4.1). Catalysed by cytosine/creatinine deaminase: XACM_0641.
- CMP => Cytidine. CMP + H2O <=> Cytidine + Orthophosphate (R00511, EC 3.1.3.5). Catalysed by 5'-nucleotidase: XACM_1566; 5'/3'-nucleotidase: surE.
- CMP <=> CDP. ATP + CMP <=> ADP + CDP (R00512, EC 2.7.4.25). Catalysed by CMP/dCMP kinase: cmk (XACM_2307).
- dCMP => Deoxycytidine. dCMP + H2O <=> Deoxycytidine + Orthophosphate (R01664, EC 3.1.3.5). Catalysed by 5'-nucleotidase: XACM_1566; 5'/3'-nucleotidase: surE.
- dCMP <=> dCDP. ATP + dCMP <=> ADP + dCDP (R01665, EC 2.7.4.25). Catalysed by CMP/dCMP kinase: cmk.
- 2'-Deoxy-5-hydroxymethylcytidine-5'-diphosphate => 2'-Deoxy-5-hydroxymethylcytidine-5'-triphosphate. 2'-Deoxy-5-hydroxymethylcytidine-5'-diphosphate + ATP <=> 2'-Deoxy-5-hydroxymethylcytidine-5'-triphosphate + ADP (R00139, EC 2.7.4.6). Catalysed by nucleoside-diphosphate kinase: ndk.
- dCTP => dUTP. dCTP + H2O <=> dUTP + Ammonia (R02325, EC 3.5.4.13). Catalysed by dCTP deaminase: dcd (XACM_2681).
- 5-Methylcytosine => Thymine. 5-Methylcytosine + H2O <=> Thymine + Ammonia (R01411, EC 3.5.4.1). Catalysed by cytosine/creatinine deaminase: XACM_0641.
- 3'-UMP => Uridine. 3'-UMP + H2O <=> Uridine + Orthophosphate (R01877, EC 3.1.3.6). Catalysed by 5'/3'-nucleotidase: surE.
- 3'-CMP => Cytidine. 3'-CMP + H2O <=> Cytidine + Orthophosphate (R02370, EC 3.1.3.6). Catalysed by 5'/3'-nucleotidase: surE.

Modules complete in this genome:
- Pyrimidine ribonucleotide biosynthesis, UMP => UDP/UTP,CDP/CTP (M00052)
- Deoxyribonucleotide biosynthesis, ADP/GDP/CDP/UDP => dATP/dGTP/dCTP/dUTP (M00053)
- Pyrimidine deoxyribonucleotide biosynthesis, UDP => dTTP (M00938)
